AGORA2 Helicobacter cinaedi CCUG 18818: Nucleotide interconversion
Organism: Helicobacter cinaedi CCUG 18818
41 reactions and 16 genes.
Reactions are grouped by the subsystem they have in other AGORA2 strains.

1. Adenylate Kinase (ADK1), EC 2.7.4.3
   AMP + ATP <=> 2 ADP  (cytoplasm)
   Genes: 537971.5.1161_17.peg
   Rhea 12976; KEGG R00127; MetaNetX MNXR95450

2. adenylate kinase (Inorganic triphosphate) (ADK2), EC 2.7.4.3
   AMP + triphosphate(5-) <=> ADP + Diphosphate  (cytoplasm)
   Genes: 537971.5.peg.1161
   MetaNetX MNXR480

3. Adentylate Kinase (GTP) (ADK3), EC 2.7.4.10, 2.7.4.4
   AMP + GTP <=> ADP + GDP  (cytoplasm)
   Genes: 537971.5.1161_17.peg
   MetaNetX MNXR95452

4. Adenylosuccinate Synthase (ADSS), EC 6.3.4.4
   L-aspartate + GTP + IMP => N6-(1,2-Dicarboxyethyl)-AMP + GDP + 2 H+ + phosphate  (cytoplasm)
   Genes: 537971.5.119.peg
   Rhea 15756; KEGG R01135; MetaNetX MNXR95495

5. 3, 5-Bisphosphate Nucleotidase (BPNT), EC 3.1.3.7, 3.1.3.97
   H2O + adenosine 3,5-bismonophosphate(4-) => AMP + phosphate  (cytoplasm)
   Rhea 10043; KEGG R00188; MetaNetX MNXR96321

6. Cytidylate Kinase (CMP) (CYTK1), EC 2.7.4.14, 2.7.4.25
   ATP + CMP <=> ADP + CDP  (cytoplasm)
   Rhea 11603; KEGG R00512; MetaNetX MNXR97047

7. adenylate kinase (CTP) (ADK5)
   AMP + CTP <=> ADP + CDP  (cytoplasm)
   Genes: 537971.5.1161_17.peg

8. Nucleoside-Diphosphate Kinase (ATP:CDP) (NDPK3), EC 2.7.4.6
   ATP + CDP <=> ADP + CTP  (cytoplasm)
   Genes: 537971.5.peg.944
   Rhea 25240; KEGG R00570; MetaNetX MNXR101936

9. dCTP deaminase (DCTPD2), EC 3.5.4.13
   CTP + H2O + H+ => Ammonium + UTP  (cytoplasm)
   Genes: 537971.5.peg.581
   MetaNetX MNXR82167

10. CTP Synthase (NH3) (CTPS1), EC 6.3.4.2
   ATP + Ammonium + UTP => ADP + CTP + 2 H+ + phosphate  (cytoplasm)
   Genes: 537971.5.peg.1798
   Rhea 16600; KEGG R00571; MetaNetX MNXR96944

11. Nucleoside-Diphosphate Kinase (ATP:UDP) (NDPK2), EC 2.7.4.6
   ATP + UDP <=> ADP + UTP  (cytoplasm)
   Genes: 537971.5.944_16.peg
   Rhea 25101; KEGG R00156; MetaNetX MNXR101935

12. Uridine triphosphate:AMP phosphotransferase (UTPATPT), EC 2.7.4.10
   AMP + UTP <=> ADP + UDP  (cytoplasm)
   Genes: 537971.5.1161_17.peg
   MetaNetX MNXR73615

13. Ribonucleoside-Diphosphate Reductase (CDP) (RNDR3), EC 1.17.4.1
   CDP + Reduced thioredoxin => dCDP + H2O + Oxidized thioredoxin  (cytoplasm)
   Genes: 537971.5.peg.1260 or 537971.5.peg.1923
   KEGG R02024; MetaNetX MNXR104064

14. adenylate kinase (dCTP) (ADK8)
   AMP + dCTP <=> ADP + dCDP  (cytoplasm)
   Genes: 537971.5.1161_17.peg

15. Nucleoside-Diphosphate Kinase (ATP:dCDP) (NDPK7), EC 2.7.4.6
   ATP + dCDP <=> ADP + dCTP  (cytoplasm)
   Genes: 537971.5.peg.944
   Rhea 27681; KEGG R02326; MetaNetX MNXR101939

16. dCTP deaminase (DCTPD), EC 3.5.4.13
   dCTP + H2O + H+ => dUTP + Ammonium  (cytoplasm)
   Genes: 537971.5.peg.581
   Rhea 22683; KEGG R02325; MetaNetX MNXR97201

17. adenylate kinase (dUTP) (ADK11)
   AMP + dUTP <=> ADP + dUDP  (cytoplasm)
   Genes: 537971.5.1161_17.peg

18. Nucleoside-Diphosphate Kinase (ATP:dUDP) (NDPK6), EC 2.7.4.6
   ATP + dUDP <=> ADP + dUTP  (cytoplasm)
   Genes: 537971.5.peg.944
   Rhea 28585; KEGG R02331; MetaNetX MNXR101938

19. ATP:dUMP Phosphotransferase (URIDK3), EC 3.2.1.18
   ATP + dUMP <=> ADP + dUDP  (cytoplasm)
   Genes: 537971.5.peg.1887
   MetaNetX MNXR70065

20. Deoxyguanylate Kinase (dGMP:ATP) (DGK1), EC 2.7.4.12, 2.7.4.13, 2.7.4.8
   ATP + dGMP <=> ADP + dGDP  (cytoplasm)
   Genes: 537971.5.peg.132
   Rhea 12700; KEGG R02090; MetaNetX MNXR97320

21. adenylate kinase (dGTP) (ADK9)
   AMP + dGTP <=> ADP + dGDP  (cytoplasm)
   Genes: 537971.5.1161_17.peg

22. Nucleoside-Diphosphate Kinase (ATP:dGDP) (NDPK5), EC 2.7.4.6
   ATP + dGDP <=> ADP + dGTP  (cytoplasm)
   Genes: 537971.5.peg.944
   Rhea 27693; KEGG R01857; MetaNetX MNXR96118

23. IMP Dehydrogenase (IMPD), EC 1.1.1.205
   H2O + IMP + NAD+ => H+ + NADH + Xanthosine 5-phosphate  (cytoplasm)
   Genes: 537971.5.1100_19.peg
   Rhea 11711; KEGG R01130; MetaNetX MNXR100830

24. GMP Synthase (GMPS2), EC 6.3.5.2
   ATP + L-glutamine + H2O + Xanthosine 5-phosphate => AMP + L-glutamate + GMP + 2 H+ + Diphosphate  (cytoplasm)
   Genes: 537971.5.2095_17.peg
   Rhea 11683; KEGG R01231; MetaNetX MNXR100384

25. Guanylate Kinase (GMP:ATP) (GK1), EC 2.7.4.8
   ATP + GMP <=> ADP + GDP  (cytoplasm)
   Genes: 537971.5.peg.132
   Rhea 20783; KEGG R00332; MetaNetX MNXR100144

26. guanylate kinase (GMPdATP) (GK2), EC 2.7.4.8
   dATP + GMP <=> dADP + GDP  (cytoplasm)
   Genes: 537971.5.peg.132
   MetaNetX MNXR69139

27. adenylate kinase (dATP) (ADK7)
   AMP + dATP <=> ADP + dADP  (cytoplasm)
   Genes: 537971.5.1161_17.peg

28. Nucleoside-Diphosphate Kinase (ATP:dADP) (NDPK8), EC 2.7.4.6
   ATP + dADP <=> ADP + dATP  (cytoplasm)
   Genes: 537971.5.peg.944
   Rhea 27677; KEGG R01137; MetaNetX MNXR101940

29. ATP:AMP Phosphotransferase Ec:2.7.4.11 (r0345)
   ATP + dAMP(2-) <=> ADP + dADP  (cytoplasm)
   Genes: 537971.5.peg.1161
   MetaNetX MNXR68634

30. Nucleoside-Diphosphate Kinase (ATP:GDP) (NDPK1), EC 2.7.4.6
   ATP + GDP <=> ADP + GTP  (cytoplasm)
   Genes: 537971.5.peg.944
   Rhea 27689; KEGG R00330; MetaNetX MNXR96119

31. Nucleoside-Diphosphate Kinase (ATP:IDP) (NDPK9), EC 2.7.4.6
   ATP + IDP(3-) <=> ADP + ITP(3-)  (cytoplasm)
   Genes: 537971.5.peg.944
   Rhea 30350; KEGG R00722; MetaNetX MNXR101941

32. guanosine-3,5-bis(diphosphate) 3-diphosphatase (PPGPPDP), EC 3.1.7.2
   H2O + Guanosine 3,5-bis(diphosphate) => GDP + Diphosphate  (cytoplasm)
   Genes: 537971.5.peg.1889
   MetaNetX MNXR69771

33. Ribonucleoside-Diphosphate Reductase (ADP) (RNDR1), EC 1.17.4.1
   ADP + Reduced thioredoxin => dADP + H2O + Oxidized thioredoxin  (cytoplasm)
   Genes: 537971.5.peg.1260 or 537971.5.peg.1923
   KEGG R02017; MetaNetX MNXR104060

34. Ribonucleoside-Diphosphate Reductase (GDP) (RNDR2), EC 1.17.4.1
   GDP + Reduced thioredoxin => dGDP + H2O + Oxidized thioredoxin  (cytoplasm)
   Genes: 537971.5.peg.1260 or 537971.5.peg.1923
   KEGG R02019; MetaNetX MNXR104062

35. Ribonucleoside-Diphosphate Reductase (UDP) (RNDR4), EC 1.17.4.1
   Reduced thioredoxin + UDP => dUDP + H2O + Oxidized thioredoxin  (cytoplasm)
   Genes: 537971.5.peg.1260 or 537971.5.peg.1923
   KEGG R02018; MetaNetX MNXR104066

36. Sulfate Adenylyltransferase (SADT), EC 2.7.7.4
   ATP + H+ + sulfate => 5-adenylyl sulfate(2-) + Diphosphate  (cytoplasm)
   Genes: 537971.5.1046_11.peg
   KEGG R00529; MetaNetX MNXR104240

37. thymidylate synthase  (Flavin-dependent, NAD) (TMDSf2), EC 2.1.1.148
   dUMP + FADH2 + 5,10-Methylenetetrahydrofolate => dTMP + FAD + 5,6,7,8-Tetrahydrofolate  (cytoplasm)
   MetaNetX MNXR91762

38. DTMP Kinase (DTMPK), EC 2.7.4.12, 2.7.4.13, 2.7.4.9
   ATP + dTMP => ADP + dTDP  (cytoplasm)
   Genes: 537971.5.peg.1126
   Rhea 13520; KEGG R02094; MetaNetX MNXR97804

39. adenylate kinase (dTTP) (ADK10)
   AMP + dTTP <=> ADP + dTDP  (cytoplasm)
   Genes: 537971.5.1161_17.peg

40. Nucleoside-Diphosphate Kinase (ATP:dTDP) (NDPK4), EC 2.7.4.6
   ATP + dTDP <=> ADP + dTTP  (cytoplasm)
   Genes: 537971.5.peg.944
   Rhea 27685; KEGG R02093; MetaNetX MNXR101937

41. UMP Kinase (UMPK), EC 2.7.4.14, 2.7.4.22, 2.7.4.4
   ATP + UMP <=> ADP + UDP  (cytoplasm)
   Genes: 537971.5.peg.1887
   KEGG R00158; MetaNetX MNXR105118